# Quorum sensing - Oenococcus sp. UCMA 16435
KEGG pathway oen02024
Organism: Oenococcus sp. UCMA 16435 (Prokaryotes > Bacteria > Bacilli > Oenococcus)
Genes are placed on KEGG's reference pathway by orthology. The organism may not use every step.
Class: Cellular Processes > Cellular community - prokaryotes

Quorum sensing (QS) is a regulatory system that allows bacteria to share information about cell density and adjust gene expression accordingly. All QS bacteria produce and release chemical signal molecules called autoinducers (AIs) that increase in concentration as a function of cell density. The most commonly studied AIs belong to one of the following three categories: acylated homoserine lactones, also referred to as AI-1, used by Gram-negative bacteria; peptide signals, used by Gram-positive bacteria; and AI-2, used by both Gram-negative and Gram-positive bacteria. QS can be divided into at least 4 steps: production of AIs by the bacterial cell; release of AIs, either actively or passively, into the surrounding environment; recognition of AIs by specific receptors; and leading to changes in gene regulation once they exceed a threshold concentration. The processes controlled by QS include virulence, competence, conjugation, antibiotic production, motility, sporulation, and biofilm formation.

Interactions and regulation (reference wiring, genes placed by orthology)
Oxygen activates DSM07_06205 [ciaH].
DSM07_06205 [ciaH] activates DSM07_06200 [ciaR] by phosphorylation.
DSM07_03745 [luxS] is linked to R-THMF (relation type not given).

Genes
DSM07_03745: S-ribosylhomocysteine lyase [K07173; EC 4.4.1.21]
DSM07_00425: anthranilate synthase component I family protein [K01657; EC 4.1.3.27]
DSM07_00430: aminodeoxychorismate/anthranilate synthase component II [K01658; EC 4.1.3.27]
DSM07_01570: amino acid permease [K20265]
ribD (DSM07_00625): bifunctional diaminohydroxyphosphoribosylaminopyrimidine deaminase/5-amino-6-(5-phosphoribosylamino)uracil reductase RibD [K11752; EC 3.5.4.26, 1.1.1.193]
DSM07_01805: DMT family transporter [K09936]
DSM07_06205: HAMP domain-containing histidine kinase [K14982; EC 2.7.13.3]
DSM07_06200: response regulator transcription factor [K14983]
DSM07_01770: peptide ABC transporter substrate-binding protein [K15580]
DSM07_01775: peptide ABC transporter substrate-binding protein [K15580]
DSM07_01780: peptide ABC transporter substrate-binding protein [K15580]
DSM07_01855: peptide ABC transporter substrate-binding protein [K15580]
DSM07_03975: peptide ABC transporter substrate-binding protein [K15580]
DSM07_01765: ABC transporter permease [K15581]
DSM07_01760: ABC transporter permease [K15582]
DSM07_01755: ABC transporter ATP-binding protein [K15583]
DSM07_01750: ABC transporter ATP-binding protein [K10823]
DSM07_04000: oligopeptide ABC transporter substrate-binding protein [K02035]
DSM07_04010: ABC transporter permease [K02033]
DSM07_04005: ABC transporter permease [K02034]
DSM07_04015: ABC transporter ATP-binding protein [K02032]
yidC (DSM07_01415): membrane protein insertase YidC [K03217]
DSM07_05480: membrane protein insertase YidC [K03217]
secE (DSM07_02920): preprotein translocase subunit SecE [K03073]
secG (DSM07_07535): preprotein translocase subunit SecG [K03075]
secY2 (DSM07_03200): accessory Sec system protein translocase subunit SecY2 [K03076]
secY (DSM07_08765): preprotein translocase subunit SecY [K03076]
yajC (DSM07_09420): preprotein translocase subunit YajC [K03210]
secA2 (DSM07_03180): accessory Sec system translocase SecA2 [K03070; EC 7.4.2.8]
secA (DSM07_09260): preprotein translocase subunit SecA [K03070; EC 7.4.2.8]
ftsY (DSM07_07790): signal recognition particle-docking protein FtsY [K03110]
ffh (DSM07_07800): signal recognition particle protein [K03106; EC 3.6.5.4]
